Cell wall organisation > pectin > modification and degradation > pectin acetylesterase
Secale cereale, MapMan bin assignment (PLAZA 5.0)

Identifier: 21.3.5.4
Parent bin: Cell wall organisation > pectin > modification and degradation

Genes assigned to this bin (24):
- GWHGASIY000315
- GWHGASIY002734
- GWHGASIY004325
- GWHGASIY007150
- GWHGASIY009734
- GWHGASIY010618
- GWHGASIY013826
- GWHGASIY022531
- GWHGASIY022532
- GWHGASIY026667
- GWHGASIY028604
- GWHGASIY032444
- GWHGASIY032449
- GWHGASIY032893
- GWHGASIY035498
- GWHGASIY035499
- GWHGASIY035500
- GWHGASIY035502
- GWHGASIY035504
- GWHGASIY035527
- GWHGASIY041227
- GWHGASIY041229
- GWHGASIY042210
- GWHGASIY042211
